Pathway: Cornified envelope formation - Seonamhaeicola sp. S2-3
KEGG pathway seon04382
Organism: Seonamhaeicola sp. S2-3 (Prokaryotes > Bacteria > Bacteroidota > Seonamhaeicola)
Genes are placed on KEGG's reference pathway by orthology. The organism may not use every step.
Class: Organismal Systems > Development and regeneration

[Genes]
BWZ22_13760: short-chain dehydrogenase/reductase [K04708; EC 1.1.1.102]
BWZ22_03100: glucosylceramidase [K01201; EC 3.2.1.45]
BWZ22_03105: glycosyl hydrolase [K01201; EC 3.2.1.45]
BWZ22_06645: aminopeptidase [K01372; EC 3.4.22.40]
BWZ22_08815: histidine ammonia-lyase [K01745; EC 4.3.1.3]
